A KEGG organism pathway
Organism: Polaribacter huanghezhanensis (Prokaryotes > Bacteria > Bacteroidota > Polaribacter)
The steps and any description are KEGG's general ones. This genome's genes are matched to them by orthology.

## Interactions and regulation (reference wiring, genes placed by orthology)
Orthophosphate is linked to senX3/phoR (relation type not given).
senX3/phoR activates phoP by phosphorylation.

## Genes
senX3 (KCTC32516_02245): Signal-transduction histidine kinase senX3 [K07636; EC 2.7.13.3]
phoR (KCTC32516_00902): Alkaline phosphatase synthesis sensor protein PhoR [K07636; EC 2.7.13.3]
phoP (KCTC32516_00903): Alkaline phosphatase synthesis transcriptional regulatory protein PhoP [K07658]
cusB (KCTC32516_00600): Cation efflux system protein CusB [K07798]
cusA (KCTC32516_00602): Cation efflux system protein CusA [K07787]
ctaA (KCTC32516_02111): Heme A synthase [K02259; EC 1.17.99.9]
walR (KCTC32516_01552): Transcriptional regulatory protein WalR [K07668]
dnaA (KCTC32516_00001): Chromosomal replication initiator protein DnaA [K02313]
vanXB (KCTC32516_01514): D-alanyl-D-alanine dipeptidase [K08641; EC 3.4.13.22]
nisB_2 (KCTC32516_00412): Nisin biosynthesis protein NisB [K20483; EC 3.13.2.4]
glnA (KCTC32516_01415): Glutamine synthetase [K01915; EC 6.3.1.2]
phaA (KCTC32516_01650): Acetyl-CoA acetyltransferase [K00626; EC 2.3.1.9]
rpoN (KCTC32516_01058): RNA polymerase sigma-54 factor [K03092]
ccoN1 (KCTC32516_01568): Cbb3-type cytochrome c oxidase subunit CcoN1 [K15862; EC 7.1.1.9]
KCTC32516_01569: hypothetical protein [K00407]
ccoP2 (KCTC32516_01570): Cbb3-type cytochrome c oxidase subunit CcoP2 [K00406]
bepC_1 (KCTC32516_00390): Outer membrane efflux protein BepC [K12340]
bepC_2 (KCTC32516_00880): Outer membrane efflux protein BepC [K12340]
tolC (KCTC32516_01004): Outer membrane protein TolC [K12340]
yfkJ (KCTC32516_02437): Low molecular weight protein-tyrosine-phosphatase YfkJ [K25307; EC 3.1.3.48]
etk_2 (KCTC32516_02217): Tyrosine-protein kinase etk [K16692; EC 2.7.10.3]
wecB (KCTC32516_01460): UDP-N-acetylglucosamine 2-epimerase [K01791; EC 5.1.3.14]

The pathway described above: Two-component system - Polaribacter huanghezhanensis
KEGG pathway phg02020
Class: Environmental Information Processing > Signal transduction
